Organism: Alkaliphilus peptidifermentans DSM 18978. Proteins placed by automatic annotation (unreviewed entries).

Sub-pathway: UMP from uracil
Step 1 of 1: uracil phosphoribosyltransferase (EC 2.4.2.9). Genes: upp (SAMN03080606_04193, A0A1G5LA56)
  UMP + diphosphate = 5-phospho-alpha-D-ribose 1-diphosphate + uracil [RHEA:13017]

Sub-pathway: UMP from uridine
Step 1 of 1: uridine/cytidine kinase (EC 2.7.1.48). Genes: udk (SAMN03080606_03384, A0A1G5KCG4)
  uridine + ATP = UMP + ADP + H(+) [RHEA:16825]
  cytidine + ATP = CMP + ADP + H(+) [RHEA:24674]

Pathway: UMP biosynthesis via salvage pathway (pyrimidine metabolism) in Alkaliphilus peptidifermentans DSM 18978.
